# DNA damage response > nucleotide excision repair (NER) > multi-functional TFIIh complex > core module > subunit SSL2/XPB

Organism: Magnolia biondii
Source: MapMan bin assignment (PLAZA 5.0)

Genes assigned to this bin (2):
- MBI04_g35068_MAGBIO
- MBI04_g41820_MAGBIO

Identifier: 14.6.3.2.3
Parent bin: DNA damage response > nucleotide excision repair (NER) > multi-functional TFIIh complex > core module
